Glutathione biosynthesis in Afifella marina DSM 2698

Class: Sulfur metabolism. Proteins placed by automatic annotation (unreviewed entries).

Sub-pathway: glutathione from L-cysteine and L-glutamate
Step 2 of 2: glutathione synthase (EC 6.3.2.3). Genes: gshB (SAMN03080610_01901, A0A1G5NE56)
  gamma-L-glutamyl-L-cysteine + glycine + ATP = glutathione + ADP + phosphate + H(+) [RHEA:13557]
